Organism: Vibrio navarrensis. Proteins placed by automatic annotation (unreviewed entries).

Member: thymidylate synthase (EC 2.1.1.45). Genes: thyA (EA26_03495, A0A099LSK5)
  dUMP + (6R)-5,10-methylene-5,6,7,8-tetrahydrofolate = 7,8-dihydrofolate + dTMP [RHEA:12104]

Pathway: dTTP biosynthesis (pyrimidine metabolism) in Vibrio navarrensis.
